# Protein biosynthesis > organelle machinery > plastidial ribosome > small ribosomal subunit proteome > component psRPS5

Organism: Oryza sativa ssp. japonica
Source: MapMan bin assignment (PLAZA 5.0)

Genes assigned to this bin (1):
- LOC4333233 (uncharacterized LOC4333233)

Identifier: 17.7.2.2.5
Parent bin: Protein biosynthesis > organelle machinery > plastidial ribosome > small ribosomal subunit proteome
